28045.6 (emmamglass/ProbioticsAndWomensHealth): Galactose metabolism
Organism: Mycobacterium celatum
9 reactions and 19 genes.
The model file names no subsystems; reactions are grouped by the subsystem or pathway that their identifiers have in BiGG, VMH, KEGG or MetaCyc, so a group may be only a fragment of its pathway.
The model names genes by KEGG entries, such as dtu:Dtur_0058. These are probably homologs, not this organism's own genes.

reaction | equation | compartment | EC | gene rule | PMID
4-epimerase | UDP-glucose ⇌ UDP-galactose | cytosol | 5.1.3.2 | dtu:Dtur_0058 or nan:AArc1_2417 or samy:DB32_008859 or palb:EJC50_12285 or eah:FA04_15675 or rca:Rcas_3084 or tko:TK1004 or mrh:MycrhN_2596 or mnv:MNVI_23130 or mmc:Mmcs_3760 or mav:MAV_0524 | -
UDPglucose:alpha-D-galactose-1-phosphate uridylyltransferase | D-Galactose 1-phosphate + UDP-glucose ⇌ UDP-galactose + Glucose-1-phosphate | cytosol | 2.7.7.12 | mnv:MNVI_23920 | -
UDP-D-galactopyranose furanomutase | UDP-galactose ⇌ UDP-D-galacto-1,4-furanose | cytosol | 5.4.99.9 | mmin:MMIN_15630 | -
Sucrose Alpha-Glucohydrolase | Sucrose + H2O ⇌ D-Fructose + ALPHA-D-GLUCOSE | cytosol | 3.2.1.10, 3.2.1.20, 3.2.1.26 | dco:SAMEA4475696_1400 or mnv:MNVI_01870 | -
D-Galactose:NAD+ 1-oxidoreductase | alpha-D-Galactose + NAD ⇌ D-Galactono-1,5-lactone + NADH + H+ | cytosol | 1.1.1.121 | sis:LS215_2319 | -
D-Galactose:NADP+ 1-oxidoreductase | NADP + alpha-D-Galactose ⇌ NADPH + H+ + D-Galactono-1,5-lactone | cytosol | 1.1.1.120 | sis:LS215_2319 | -
ATP:D-galactose 1-phosphotransferase | Galactose + ATP ⇌ ADP + H+ + D-Galactose 1-phosphate | cytosol | 2.7.1.6 | mnv:MNVI_23930 | -
ATP:D-tagatose-6-phosphate 1-phosphotransferase | D-Tagatose 6-phosphate + ATP ⇌ D-Tagatose 1,6-biphosphate + ADP + H+ | cytosol | 2.7.1.11, 2.7.1.144, 2.7.1.56 | mxe:MYXE_34240 | -
Galactitol:NAD+ 2-oxidoreductase | Dulcose + NAD ⇌ D-Tagatose + NADH + H+ | cytosol | 1.1.1.16 | malu:KU6B_04600 | -